One subsystem of Pfreii (Penicillium-GEMs), a genome-scale metabolic model of Penicillium freii: 3 reactions and 4 genes.
The model file names no subsystems; reactions are grouped by the subsystem or pathway that their identifiers have in BiGG, VMH, KEGG or MetaCyc, so a group may be only a fragment of its pathway.

- spermidine + acetyl-CoA => CoA + N1-acetylspermidine + H+ (PROTON_CCO-CYTOSOL). no name SPERMACTRAN-ENZRXN, encoded by KUM56108.1.
- N1-acetylspermidine + H2O + oxygen (OXYGEN-MOLECULE_CCO-CYTOSOL) => putrescine + 3-acetamidopropanal + hydrogen peroxide. no name ENZRXN-15804, encoded by KUM63984.1.
- H2O + oxygen (OXYGEN-MOLECULE_CCO-CYTOSOL) + N1-acetylspermine => N1-acetylspermidine + 3-aminopropanal + hydrogen peroxide. Polyamine oxidase, encoded by KUM57626.1 or KUM64186.1.

Genes: KUM56108.1, KUM63984.1, KUM57626.1, KUM64186.1

Subsystem: spermine and spermidine degradation I